Organism: Alkalitalea saponilacus. Proteins placed by automatic annotation (unreviewed entries).

Sub-pathway: GDP-L-fucose from GDP-alpha-D-mannose
Step 2 of 2: GDP-L-fucose synthase (EC 1.1.1.271). Genes: fcl (SAMN03080601_02210, A0A1T5HBB9)
  GDP-beta-L-fucose + NADP(+) = GDP-4-dehydro-alpha-D-rhamnose + NADPH + H(+) [RHEA:18885]

Pathway: GDP-L-fucose biosynthesis via de novo pathway (nucleotide-sugar biosynthesis) in Alkalitalea saponilacus.
